One subsystem of Photobacterium_phosphoreum_A12_bc58_testmultiplegenomes (TheMEMOLab/SalmonMicrobialGenomeAtlas_SMGA), a genome-scale metabolic model of Photobacterium phosphoreum: 10 reactions and 18 genes.

1. 3-deoxy-D-arabino-heptulosonate 7-phosphate synthetase, EC 2.5.1.54
   D-Erythrose 4-phosphate + Water + Phosphoenolpyruvate -> 2-Dehydro-3-deoxy-D-arabino-heptonate 7-phosphate + hydrogenphosphate  (cytosol)
   Genes: Photobacterium_phosphoreum_A12_bc58__testmultiplegenomes.RAST.CDS.2103 or Photobacterium_phosphoreum_A12_bc58__testmultiplegenomes.RAST.CDS.12 or Photobacterium_phosphoreum_A12_bc58__testmultiplegenomes.RAST.CDS.3504

2. 3-dehydroquinate synthase, EC 4.2.3.4
   2-Dehydro-3-deoxy-D-arabino-heptonate 7-phosphate -> 3-Dehydroquinate + hydrogenphosphate  (cytosol)
   Genes: Photobacterium_phosphoreum_A12_bc58__testmultiplegenomes.RAST.CDS.372

3. 3-dehydroquinate dehydratase, irreversible, EC 4.2.1.10
   3-Dehydroquinate -> 3-Dehydroshikimate + Water  (cytosol)
   Genes: Photobacterium_phosphoreum_A12_bc58__testmultiplegenomes.RAST.CDS.849

4. shikimate dehydrogenase, EC 1.1.1.25, 1.1.1.282
   3-Dehydroshikimate + proton + Nicotinamide adenine dinucleotide phosphate - reduced <-> Nicotinamide adenine dinucleotide phosphate + Shikimate  (cytosol)
   Genes: Photobacterium_phosphoreum_A12_bc58__testmultiplegenomes.RAST.CDS.687

5. shikimate kinase, EC 2.7.1.71
   ATP + Shikimate -> ADP + proton + Shikimate 5-phosphate  (cytosol)
   Genes: Photobacterium_phosphoreum_A12_bc58__testmultiplegenomes.RAST.CDS.373

6. 3-phosphoshikimate 1-carboxyvinyltransferase, EC 2.5.1.19
   Phosphoenolpyruvate + Shikimate 5-phosphate <-> 5-O-(1-Carboxyvinyl)-3-phosphoshikimate + hydrogenphosphate  (cytosol)
   Genes: Photobacterium_phosphoreum_A12_bc58__testmultiplegenomes.RAST.CDS.11 or (Photobacterium_phosphoreum_A12_bc58__testmultiplegenomes.RAST.CDS.1835 or Photobacterium_phosphoreum_A12_bc58__testmultiplegenomes.RAST.CDS.1836)

7. chorismate synthase, EC 4.2.3.5
   5-O-(1-Carboxyvinyl)-3-phosphoshikimate -> chorismate + hydrogenphosphate  (cytosol)
   Genes: Photobacterium_phosphoreum_A12_bc58__testmultiplegenomes.RAST.CDS.3188 or Photobacterium_phosphoreum_A12_bc58__testmultiplegenomes.RAST.CDS.3189

8. chorismate mutase, EC 5.4.99.5
   chorismate -> Prephenate  (cytosol)
   Genes: (Photobacterium_phosphoreum_A12_bc58__testmultiplegenomes.RAST.CDS.11 or Photobacterium_phosphoreum_A12_bc58__testmultiplegenomes.RAST.CDS.10) or Photobacterium_phosphoreum_A12_bc58__testmultiplegenomes.RAST.CDS.10

9. prephenate dehydratase, EC 4.2.1.51, 4.2.1.91
   proton + Prephenate -> Carbon dioxide + Water + keto-phenylpyruvate  (cytosol)
   Genes: (Photobacterium_phosphoreum_A12_bc58__testmultiplegenomes.RAST.CDS.11 or Photobacterium_phosphoreum_A12_bc58__testmultiplegenomes.RAST.CDS.10) or Photobacterium_phosphoreum_A12_bc58__testmultiplegenomes.RAST.CDS.10

10. Phenylalanine Transaminase, EC 2.6.1.1, 2.6.1.5, 2.6.1.57
   2-Oxoglutarate + L-phenylalanine <-> L-glutamate + keto-phenylpyruvate  (cytosol)
   Genes: (Photobacterium_phosphoreum_A12_bc58__testmultiplegenomes.RAST.CDS.1711 or Photobacterium_phosphoreum_A12_bc58__testmultiplegenomes.RAST.CDS.1710) or (Photobacterium_phosphoreum_A12_bc58__testmultiplegenomes.RAST.CDS.1952 or Photobacterium_phosphoreum_A12_bc58__testmultiplegenomes.RAST.CDS.4529 or Photobacterium_phosphoreum_A12_bc58__testmultiplegenomes.RAST.CDS.4530)

Subsystem: Phenylalanine metabolism